L-arginine biosynthesis in Maridesulfovibrio hydrothermalis AM13 = DSM 14728

Class: Amino-acid biosynthesis. Proteins placed by automatic annotation (unreviewed entries).

Sub-pathway: N(2)-acetyl-L-ornithine from L-glutamate
Step 1 of 4: amino-acid N-acetyltransferase (EC 2.3.1.1); glutamate N-acetyltransferase (EC 2.3.1.35). Genes: argJ (DESAM_20552, L0R7X5)
  L-glutamate + acetyl-CoA = N-acetyl-L-glutamate + CoA + H(+) [RHEA:24292]
  N(2)-acetyl-L-ornithine + L-glutamate = N-acetyl-L-glutamate + L-ornithine [RHEA:15349]
Step 2 of 4: acetylglutamate kinase (EC 2.7.2.8). Genes: argB (DESAM_20069, L0R834)
  N-acetyl-L-glutamate + ATP = N-acetyl-L-glutamyl 5-phosphate + ADP [RHEA:14629]
Step 3 of 4: N-acetyl-gamma-glutamyl-phosphate reductase (EC 1.2.1.38). Genes: argC (DESAM_23164, L0RIN7)
  N-acetyl-L-glutamate 5-semialdehyde + phosphate + NADP(+) = N-acetyl-L-glutamyl 5-phosphate + NADPH + H(+) [RHEA:21588]
Step 4 of 4: acetylornithine transaminase (EC 2.6.1.11). Genes: argD (DESAM_22041, L0RC00)
  N(2)-acetyl-L-ornithine + 2-oxoglutarate = N-acetyl-L-glutamate 5-semialdehyde + L-glutamate [RHEA:18049]

Sub-pathway: carbamoyl phosphate from bicarbonate
Step 1 of 1: carbamoyl-phosphate synthase (glutamine-hydrolyzing) (EC 6.3.5.5). Genes: carA (DESAM_21655, L0RCJ9)
  hydrogencarbonate + L-glutamine + 2 ATP + H2O = carbamoyl phosphate + L-glutamate + 2 ADP + phosphate + 2 H(+) [RHEA:18633]
  L-glutamine + H2O = L-glutamate + NH4(+) [RHEA:15889]
Step 1 of 1: carbamoyl-phosphate synthase (glutamine-hydrolyzing) (EC 6.3.5.5); carbamoyl-phosphate synthase (ammonia) (EC 6.3.4.16). Genes: pyrAB (DESAM_22471, L0RD84)
  hydrogencarbonate + L-glutamine + 2 ATP + H2O = carbamoyl phosphate + L-glutamate + 2 ADP + phosphate + 2 H(+) [RHEA:18633]
  hydrogencarbonate + NH4(+) + 2 ATP = carbamoyl phosphate + 2 ADP + phosphate + 2 H(+) [RHEA:18029]

Sub-pathway: L-arginine from L-ornithine and carbamoyl phosphate
Step 2 of 3: argininosuccinate synthase (EC 6.3.4.5). Genes: argG (DESAM_22411, L0RD16)
  L-citrulline + L-aspartate + ATP = 2-(N(omega)-L-arginino)succinate + AMP + diphosphate + H(+) [RHEA:10932]
Step 3 of 3: argininosuccinate lyase (EC 4.3.2.1). Genes: argH (DESAM_22410, L0REN9)
  2-(N(omega)-L-arginino)succinate = fumarate + L-arginine [RHEA:24020]
